Alpha-ribazole biosynthesis in Clostridium ragsdalei P11

Class: Nucleoside biosynthesis. Proteins placed by automatic annotation (unreviewed entries).

Sub-pathway: alpha-ribazole from 5,6-dimethylbenzimidazole
Step 1 of 2: nicotinate-nucleotide--dimethylbenzimidazole phosphoribosyltransferase (EC 2.4.2.21). Genes: cobT (CLRAG_02570, A0A1A6B394)
  5,6-dimethylbenzimidazole + nicotinate beta-D-ribonucleotide = alpha-ribazole 5'-phosphate + nicotinate + H(+) [RHEA:11196]
